3-deoxy-D-manno-octulosonate biosynthesis in Lichenicola cladoniae

Class: Carbohydrate biosynthesis. Proteins placed by automatic annotation (unreviewed entries).

Sub-pathway: 3-deoxy-D-manno-octulosonate from D-ribulose 5-phosphate
Step 2 of 3: 3-deoxy-8-phosphooctulonate synthase (EC 2.5.1.55). Genes: kdsA (HN018_01485, A0A6M8HET8)
  D-arabinose 5-phosphate + phosphoenolpyruvate + H2O = 3-deoxy-alpha-D-manno-2-octulosonate-8-phosphate + phosphate [RHEA:14053]
